A KEGG organism pathway
Organism: Pseudoduganella flava (Prokaryotes > Bacteria > Betaproteobacteria > Pseudoduganella)
The steps and any description are KEGG's general ones. This genome's genes are matched to them by orthology.

Reaction sequence 1:
1) Phosphoenolpyruvate + D-Erythrose 4-phosphate => 2-Dehydro-3-deoxy-D-arabino-heptonate 7-phosphate. Phosphoenolpyruvate + D-Erythrose 4-phosphate + H2O <=> 2-Dehydro-3-deoxy-D-arabino-heptonate 7-phosphate + Orthophosphate (R01826, EC 2.5.1.54). Catalysed by 3-deoxy-7-phosphoheptulonate synthase: GO485_11355, aroG (GO485_22005).
2) 2-Dehydro-3-deoxy-D-arabino-heptonate 7-phosphate => 3-Dehydroquinate. 2-Dehydro-3-deoxy-D-arabino-heptonate 7-phosphate <=> 3-Dehydroquinate + Orthophosphate (R03083, EC 4.2.3.4). Catalysed by 3-dehydroquinate synthase: GO485_01490; shikimate kinase / 3-dehydroquinate synthase: aroB (GO485_18460).
3) 3-Dehydroquinate <=> 3-Dehydroshikimate. 3-Dehydroquinate <=> 3-Dehydroshikimate + H2O (R03084, EC 4.2.1.10). Catalysed by 3-dehydroquinate dehydratase II: aroQ (GO485_11935).
4) 3-Dehydroshikimate <=> Shikimate. Shikimate + NADP+ <=> 3-Dehydroshikimate + NADPH + H+ (R02413, EC 1.1.1.25). Catalysed by shikimate dehydrogenase: aroE (GO485_11895).
5) Shikimate => Shikimate 3-phosphate. ATP + Shikimate <=> ADP + Shikimate 3-phosphate (R02412, EC 2.7.1.71). Catalysed by shikimate kinase / 3-dehydroquinate synthase: aroB.
6) Shikimate 3-phosphate <=> 5-O-(1-Carboxyvinyl)-3-phosphoshikimate. Phosphoenolpyruvate + Shikimate 3-phosphate <=> Orthophosphate + 5-O-(1-Carboxyvinyl)-3-phosphoshikimate (R03460, EC 2.5.1.19). Catalysed by 3-phosphoshikimate 1-carboxyvinyltransferase: aroA (GO485_23270).
7) 5-O-(1-Carboxyvinyl)-3-phosphoshikimate => Chorismate. 5-O-(1-Carboxyvinyl)-3-phosphoshikimate <=> Chorismate + Orthophosphate (R01714, EC 4.2.3.5). Catalysed by chorismate synthase: aroC (GO485_00100).

Reaction sequence 2:
1) Chorismate => Anthranilate. Chorismate + Ammonia <=> Anthranilate + Pyruvate + H2O (R00985, EC 4.1.3.27). Catalysed by anthranilate synthase component I: GO485_19705; anthranilate synthase component II: GO485_19700. Alternatively: Chorismate + L-Glutamine <=> Anthranilate + Pyruvate + L-Glutamate (R00986, EC 4.1.3.27). Catalysed by anthranilate synthase component I: GO485_19705; anthranilate synthase component II: GO485_19700.
2) Anthranilate <=> N-(5-Phospho-D-ribosyl)anthranilate. N-(5-Phospho-D-ribosyl)anthranilate + Diphosphate <=> Anthranilate + 5-Phospho-alpha-D-ribose 1-diphosphate (R01073, EC 2.4.2.18). Catalysed by anthranilate phosphoribosyltransferase: trpD (GO485_19695).
3) N-(5-Phospho-D-ribosyl)anthranilate <=> 1-(2-Carboxyphenylamino)-1-deoxy-D-ribulose 5-phosphate (R03509, EC 5.3.1.24). Catalysed by phosphoribosylanthranilate isomerase: GO485_08570.
4) 1-(2-Carboxyphenylamino)-1-deoxy-D-ribulose 5-phosphate <=> Indoleglycerol phosphate. 1-(2-Carboxyphenylamino)-1-deoxy-D-ribulose 5-phosphate <=> Indoleglycerol phosphate + CO2 + H2O (R03508, EC 4.1.1.48). Catalysed by indole-3-glycerol phosphate synthase: trpC (GO485_19685).
5) Indoleglycerol phosphate <=> L-Tryptophan. L-Serine + Indoleglycerol phosphate <=> L-Tryptophan + D-Glyceraldehyde 3-phosphate + H2O (R02722, EC 4.2.1.20). Catalysed by tryptophan synthase alpha chain: GO485_08560; tryptophan synthase beta chain: trpB (GO485_08565).

Reaction sequence 3:
1) Chorismate <=> Prephenate (R01715, EC 5.4.99.5). Catalysed by chorismate mutase / prephenate dehydratase: pheA (GO485_23255).
2) Prephenate => Phenylpyruvate. Prephenate <=> Phenylpyruvate + H2O + CO2 (R01373, EC 4.2.1.51). Catalysed by chorismate mutase / prephenate dehydratase: pheA.
3) Phenylpyruvate <=> L-Phenylalanine. L-Phenylalanine + 2-Oxoglutarate <=> Phenylpyruvate + L-Glutamate (R00694, EC 2.6.1.1, 2.6.1.57, 2.6.1.9). Catalysed by aspartate aminotransferase: GO485_27850; histidinol-phosphate aminotransferase: GO485_15100, GO485_23260; aromatic-amino-acid transaminase: GO485_07690.

Reaction sequence 4:
1) Chorismate <=> Prephenate. Reaction R01715 (pheA), as in step 1 of reaction sequence 3.
2) Prephenate <=> 3-(4-Hydroxyphenyl)pyruvate. Prephenate + NAD+ <=> 3-(4-Hydroxyphenyl)pyruvate + CO2 + NADH + H+ (R01728, EC 1.3.1.12). Catalysed by prephenate dehydrogenase: GO485_23265.
3) 3-(4-Hydroxyphenyl)pyruvate <=> L-Tyrosine. L-Tyrosine + 2-Oxoglutarate <=> 3-(4-Hydroxyphenyl)pyruvate + L-Glutamate (R00734, EC 2.6.1.1, 2.6.1.57, 2.6.1.9). Catalysed by aspartate aminotransferase: GO485_27850; histidinol-phosphate aminotransferase: GO485_15100, GO485_23260; aromatic-amino-acid transaminase: GO485_07690.

Further reactions:
- Prephenate => L-Arogenate. Oxaloacetate + L-Arogenate <=> L-Aspartate + Prephenate (R01731, EC 2.6.1.57). Catalysed by aromatic-amino-acid transaminase: GO485_07690.
- L-Arogenate => L-Phenylalanine. L-Arogenate <=> L-Phenylalanine + H2O + CO2 (R00691, EC 4.2.1.51). Catalysed by chorismate mutase / prephenate dehydratase: pheA.
- Indoleglycerol phosphate <=> Indole. Indoleglycerol phosphate <=> Indole + D-Glyceraldehyde 3-phosphate (R02340, EC 4.2.1.20). Catalysed by tryptophan synthase alpha chain: GO485_08560; tryptophan synthase beta chain: trpB.
- Indole => L-Tryptophan. L-Serine + Indole <=> L-Tryptophan + H2O (R00674, EC 4.2.1.20). Catalysed by tryptophan synthase alpha chain: GO485_08560; tryptophan synthase beta chain: trpB.

Name of this pathway: Phenylalanine, tyrosine and tryptophan biosynthesis - Pseudoduganella flava
KEGG pathway mfla00400
Class: Metabolism > Amino acid metabolism

Modules complete in this genome:
- Shikimate pathway, phosphoenolpyruvate + erythrose-4P => chorismate (M00022)
- Tryptophan biosynthesis, chorismate => tryptophan (M00023)
- Phenylalanine biosynthesis, chorismate => phenylpyruvate => phenylalanine (M00024)
- Tyrosine biosynthesis, chorismate => HPP => tyrosine (M00025)
